Aminoacyl-tRNA biosynthesis in Candidatus Nitrosopumilus sp. AR2
Subsystem of Path2Models BMID000000142606, a genome-scale metabolic model of Candidatus Nitrosopumilus sp. AR2. It holds 21 reactions and 23 genes.
The model assigns no subsystems; reactions are grouped by the KEGG pathway of their KEGG reaction, so a group may be only a fragment of its pathway. Arrows are two-way because the pipeline did not curate directions.

1. L-Cysteine:tRNA(Cys) ligase (AMP-forming), EC 6.1.1.16
   H(+) + ATP + L-cysteine zwitterion + tRNA(Cys) <-> diphosphate(3-) + AMP + L-cysteinyl-tRNA(Cys)  (intracellular)
   Genes: cysS

2. L-glutamate:tRNA(Glu) ligase (AMP-forming), EC 6.1.1.17, 6.1.1.24
   ATP + L-glutamate + tRNA(Glu) <-> diphosphate(3-) + AMP + L-glutamyl-tRNA(Glu)  (intracellular)
   Genes: gltX

3. Glu-tRNA(Gln):L-glutamine amido-ligase(ADP-forming), EC 6.3.5.7
   H2O + ATP + L-glutamine zwitterion + L-glutamyl-tRNA(Glu) <-> 2 H(+) + ADP + L-glutamate + Gln-tRNA(Gln) + phosphate  (intracellular)
   Genes: gatD or gatB or gatA or NSED_RS04910

4. Asp-tRNA(Asn):L-glutamine amido-ligase (ADP-forming), EC 6.3.5.6
   H2O + ATP + L-glutamine zwitterion + L-aspartyl-tRNA(Asn) <-> 2 H(+) + ADP + L-glutamate + Asn-tRNA(Asn) + phosphate  (intracellular)
   Genes: gatB or gatA or NSED_RS04910

5. L-Isoleucine:tRNA(Ile) ligase (AMP-forming), EC 6.1.1.5
   H(+) + diphosphate(3-) + AMP + L-isoleucyl-tRNA(Ile) <-> L-isoleucine zwitterion + ATP + tRNA(Ile)  (intracellular)
   Genes: ileS

6. L-Histidine:tRNA(His) ligase (AMP-forming), EC 6.1.1.21
   H(+) + diphosphate(3-) + AMP + L-histidyl-tRNA(His) <-> L-histidine zwitterion + ATP + tRNA(His)  (intracellular)
   Genes: hisS

7. L-Phenylalanine:tRNA(Ala) ligase (AMP-forming), EC 6.1.1.20
   H(+) + diphosphate(3-) + AMP + L-phenylalanyl-tRNA(Phe) <-> ATP + tRNA(Phe) + L-phenylalanine  (intracellular)
   Genes: pheT or pheS

8. L-Arginine:tRNA(Arg) ligase (AMP-forming), EC 6.1.1.19
   2 H(+) + diphosphate(3-) + AMP + Arg-tRNA(Arg) <-> ATP + L-argininium(1+) + tRNA(Arg)  (intracellular)
   Genes: NSED_RS03450

9. glycine:tRNA(Gly) ligase (AMP-forming), EC 6.1.1.14
   H(+) + diphosphate(3-) + AMP + glycyl-tRNA(Gly) <-> glycine + ATP + tRNA(Gly)  (intracellular)
   Genes: glyS

10. L-Aspartate:tRNA(Asp) ligase (AMP-forming), EC 6.1.1.12, 6.1.1.23
   ATP + L-aspartate(1-) + tRNA(Asp) <-> diphosphate(3-) + AMP + L-aspartyl-tRNA(Asn)  (intracellular)
   Genes: aspS or aspS

11. L-Serine:tRNA(Ser) ligase (AMP-forming), EC 6.1.1.11
   H(+) + diphosphate(3-) + AMP + L-seryl-tRNA(Ser) <-> ATP + L-serine + tRNA(Ser)  (intracellular)
   Genes: serS

12. L-serine:tRNASec ligase (AMP-forming), EC 6.1.1.11
   H(+) + ATP + L-serine + tRNA(Sec) <-> diphosphate(3-) + AMP + L-seryl-tRNA(Sec)  (intracellular)
   Genes: serS

13. L-Methionine:tRNAMet ligase (AMP-forming), EC 6.1.1.10
   H(+) + diphosphate(3-) + AMP + Met-tRNA(Met) <-> ATP + L-methionine zwitterion + tRNA(Met)  (intracellular)
   Genes: metG

14. L-Valine:tRNAVal ligase (AMP-forming), EC 6.1.1.9
   H(+) + diphosphate(3-) + AMP + L-valyl-tRNA(Val) <-> L-valine zwitterion + ATP + tRNA(Val)  (intracellular)
   Genes: NSED_RS08070

15. L-Alanine:tRNA(Ala) ligase (AMP-forming), EC 6.1.1.7
   H(+) + diphosphate(3-) + AMP + Ala-tRNA(Ala) <-> ATP + L-alanine zwitterion + tRNA(Ala)  (intracellular)
   Genes: alaS

16. L-Lysine:tRNALys ligase (AMP-forming), EC 6.1.1.6
   H(+) + ATP + L-lysinium(1+) + MNXM95609 <-> diphosphate(3-) + AMP + L-lysyl-tRNA(Lys)  (intracellular)
   Genes: lysS

17. L-Leucine:tRNA(Leu) ligase (AMP-forming), EC 6.1.1.4
   H(+) + diphosphate(3-) + AMP + Leu-tRNA(Leu) <-> L-leucine zwitterion + ATP + tRNA(Leu)  (intracellular)
   Genes: leuS

18. L-Threonine:tRNA(Thr) ligase (AMP-forming), EC 6.1.1.3
   H(+) + diphosphate(3-) + AMP + L-threonyl-tRNA(Thr) <-> L-threonine zwitterion + ATP + tRNA(Thr)  (intracellular)
   Genes: NSED_RS05235

19. L-Tryptophan -tRNA(Trp) ligase (AMP-forming), EC 6.1.1.2
   H(+) + diphosphate(3-) + AMP + L-tryptophyl-tRNA(Trp) <-> ATP + tRNA(Trp) + L-tryptophan zwitterion  (intracellular)
   Genes: NSED_RS08230

20. L-Tyrosine:tRNA(Tyr) ligase (AMP-forming), EC 6.1.1.1
   H(+) + diphosphate(3-) + AMP + L-tyrosyl-tRNA(Tyr) <-> ATP + L-tyrosine zwitterion + tRNA(Tyr)  (intracellular)
   Genes: NSED_RS09360

21. L-proline:tRNA(Pro) ligase (AMP-forming), EC 6.1.1.15
   H(+) + diphosphate(3-) + AMP + L-prolyl-tRNA(Pro) <-> L-proline + ATP + tRNA(Pro)  (intracellular)
   Genes: proS

Genes: gltX, ileS, hisS, pheT, pheS, NSED_RS03450, cysS, glyS, aspS, serS, metG, NSED_RS08070, alaS, lysS, leuS, NSED_RS05235, NSED_RS08230, NSED_RS09360, proS, gatD, gatB, gatA, NSED_RS04910